Acetyl-CoA biosynthesis in Streptococcus suis BM407

Class: Metabolic intermediate biosynthesis. Proteins placed by automatic annotation (unreviewed entries).

Sub-pathway: acetyl-CoA from acetate
Step 1 of 2: acetate kinase (EC 2.7.2.1). Genes: ackA (SSUBM407_0131, A0A0H3N1M6)
  acetate + ATP = acetyl phosphate + ADP [RHEA:11352]
